Regulon: Phvul.008G038600 targets
Species: Phaseolus vulgaris
Database: PlantRegMap
Method: promoter motif matches that lie in conserved elements or pass the FunTFBS conservation filter

Targets with a functional binding site (FunTFBS) (5):
Phvul.002G099000, Phvul.002G143300, Phvul.002G271600, Phvul.010G017400, Phvul.011G122300

Targets with a motif in a conserved element (18):
Phvul.003G099700, Phvul.004G117000, Phvul.002G119100, Phvul.007G146700, Phvul.008G238400, Phvul.004G128800, Phvul.001G192400, Phvul.007G020400, Phvul.004G109900, Phvul.005G089000, Phvul.004G147400, Phvul.010G036500, Phvul.007G092300, Phvul.001G109600, Phvul.001G140900, Phvul.003G295700, Phvul.008G185200, Phvul.001G209600
